Organism: Faecalicatena contorta. Proteins placed by automatic annotation (unreviewed entries).

Other members. Genes: SAMN05216529_101551 (A0A316A352)

Pathway: menaquinone biosynthesis (quinol/quinone metabolism) in Faecalicatena contorta.
